D-myo-inositol (1,4,5)-trisphosphate biosynthesis

Organism: Quercus suber
Source: CorkoakCyc enzyme list, placed on PMN pathways by enzyme name (computationally predicted pathway/genome database)

Identifier: PWY-6351
Synonyms: IP3 biosynthesis
Pathway class: Cyclitol Biosynthesis
Linked pathways: D-myo-inositol (1,4,5)-trisphosphate -> D-myo-inositol (1,3,4)-trisphosphate biosynthesis; myo-inositol -> myo-inositol biosynthesis
Evidence in the reference record: computational

Summary (from the reference record of this pathway):
General Background myo-Inositol-containing phospholipids play an important role in the control of cellular functions within eukaryotic cells, being part of the intracellular signal transductions pathways from various regulators, including hormones, neurotransmitters, growth factors, and serum [PMID 164246]. When these regulators interact with their receptors in cell membranes, they induce the hydrolysis of certain phosphoinositides to produce second messenger molecules. A particularly important reaction is the cleavage of 1-phosphatidyl-1D-myo-inositol 4,5-bisphosphate, which produces two important secondary messaengers. One of the cleavage products, D-myo-inositol (1,4,5)-trisphosphate, mobilizes Ca2+ ions from intracellular vesicular stores [PMID 6605482, 6146314] while the other product, 1,2-diacyl-sn-glycerol, activates protein kinase C [PMID 438153, 6232463], resulting in a variety of biochemical and pharmacological responses. The second messengers derived from inositol phospholipids are crucial for initiation of cellular activation, proliferation, differentiation and apoptosis. Variability in the sensitivity of individual receptors to D-myo-inositol (1,4,5)-trisphosphate is a key factor that determines whether transient fluxes of Ca2+ release are destined to remain a localized phenomenon, or instead are recruited to produce calcium waves that sweep across the cell. About This Pathway Phosphatidylinositol is synthesized from CDP-diacylglycerol and myo-inositol by phosphatidylinositol synthase. This compound can be phosphorylated by several kinases. In this pathway, it is converted by phosphatidylinositol 4-kinase enzymes to phosphatidylinositol 4-phosphate, which is phosphorylated again by phosphatidylinositol-4-phosphate 5-kinases to form phosphatidylinositol 4,5-bisphosphate. Even though it has been shown that phosphatidylinositol 4,5-bisphosphate is also synthesized from phosphatidylinositol 5-phosphate [PMID 9367159], it is generally accepted that the majority of the phosphatidylinositol 4,5-bisphosphate in mammalian cells comes from phosphatidylinositol 4-phosphate phosphorylation [PMID 12897244]. The last step in this pathway, which is the most important, is catalyzed by phospholipase C enzymes. These enzymes, acting in response to receptor activation, cleave phosphatidylinositol-4,5-bisphosphate to 1,2-diacylglycerol (DAG) and D-myo-inositol (1,4,5)-trisphosphate (IP3). This signal transduction pathway is common to all eukaryotes, and these enzymes are found from yeast to mammals [PMID 4301226]. However, while yeast only have one or two isoform for each enzyme, mammals have very many isoforms (not all of which are presented here) that are expressed in different tissues and under different circumstances. The presence of so many isoforms enables the transducton of multiple signals without interference in complex networks of signaling cascades that are not yet well understood [PMID 18341203]. For example, humans have at least four isoforms of phosphatidylinositol 4-kinase, four isoforms of phosphatidylinositol-4-phosphate 5-kinase, and eleven isoforms of phospholipase C enzymes that belong to at least six distinct classes [PMID 11395409, 12117804, 17895620].

Steps:
1. a CDP-diacylglycerol + myo-inositol => a 1-phosphatidyl-1D-myo-inositol + CMP + H+ (EC 2.7.8.11; 2.7.8.11-RXN)
   enzyme: phosphatidylinositol synthase, encoded by LOC112023338, LOC111994531, LOC111984028, LOC111984063
2. a 1-phosphatidyl-1D-myo-inositol + ATP => a 1-phosphatidyl-1D-myo-inositol 4-phosphate + ADP + H+ (EC 2.7.1.67; 1-PHOSPHATIDYLINOSITOL-KINASE-RXN)
   enzyme: phosphatidylinositol 4-kinase, encoded by LOC111989385, LOC112002745, LOC112017976, LOC111990485, LOC112005912, LOC112020819, LOC112020831, LOC112022585, LOC112027760, LOC112009685, LOC111996833, LOC112031641, LOC111985289, LOC111985679, LOC112036841
3. a 1-phosphatidyl-1D-myo-inositol 4-phosphate + ATP => a 1-phosphatidyl-1D-myo-inositol 4,5-bisphosphate + ADP + H+ (EC 2.7.1.68; 2.7.1.68-RXN)
   enzyme: phosphatidylinositol 4 phosphate 5 kinase, encoded by LOC112041179, LOC111989543, LOC112002914, LOC111989894, LOC112003625, LOC112003931, LOC112026157, LOC112010834, LOC111997116, LOC111997123, LOC111997715, LOC112032123, LOC112034803, LOC112013699, LOC112000677, LOC112001035, LOC112001762
4. a 1-phosphatidyl-1D-myo-inositol 5-phosphate + ATP => a 1-phosphatidyl-1D-myo-inositol 4,5-bisphosphate + ADP + H+ (EC 2.7.1.149; 2.7.1.149-RXN)
   no enzyme is linked to this step in the database
5. a 1-phosphatidyl-1D-myo-inositol 4,5-bisphosphate + H2O => a 1,2-diacyl-sn-glycerol + D-myo-inositol (1,4,5)-trisphosphate + H+ (EC 3.1.4.11; 3.1.4.11-RXN)
   enzyme: 1-phosphatidylinositol-4,5-bisphosphate phosphodiesterase, encoded by LOC112021899, LOC112023169, LOC112023496, LOC111994529, LOC111994570, LOC112009107, LOC111996128, LOC112011957, LOC112012805, LOC112014463, LOC111989092
   follows step 3

Genes (47): LOC112023338, LOC111994531, LOC111984028, LOC111984063, LOC111989385, LOC112002745, LOC112017976, LOC111990485, LOC112005912, LOC112020819, LOC112020831, LOC112022585, LOC112027760, LOC112009685, LOC111996833, LOC112031641, LOC111985289, LOC111985679, LOC112036841, LOC112041179, LOC111989543, LOC112002914, LOC111989894, LOC112003625, LOC112003931, LOC112026157, LOC112010834, LOC111997116, LOC111997123, LOC111997715, LOC112032123, LOC112034803, LOC112013699, LOC112000677, LOC112001035, LOC112001762, LOC112021899, LOC112023169, LOC112023496, LOC111994529, LOC111994570, LOC112009107, LOC111996128, LOC112011957, LOC112012805, LOC112014463, LOC111989092
